Organism: Defluviitoga tunisiensis. Proteins placed by automatic annotation (unreviewed entries).

Sub-pathway: UMP from uracil
Step 1 of 1: uracil phosphoribosyltransferase (EC 2.4.2.9). Genes: upp (DTL3_1880, A0A0C7NMN4)
  UMP + diphosphate = 5-phospho-alpha-D-ribose 1-diphosphate + uracil [RHEA:13017]

Pathway: UMP biosynthesis via salvage pathway (pyrimidine metabolism) in Defluviitoga tunisiensis.
